Protein modification > phosphorylation > protein aspartate phosphatase superfamily > FCP phosphatase families > subcluster B phosphatase
Physcomitrium patens, MapMan bin assignment (PLAZA 5.0)

Identifier: 18.4.26.1.1
Parent bin: Protein modification > phosphorylation > protein aspartate phosphatase superfamily > FCP phosphatase families

Genes assigned to this bin (1):
- LOC112285568 (uncharacterized LOC112285568)
